MapMan bin: Cytoskeleton > actin and tubulin folding > post-CCT Tubulin folding pathway > TFC tubulin folding cofactors > TFC-C cofactor
Species: Galdieria sulphuraria
Database: MapMan bin assignment (Mercator4 X4, Ensembl Plants 39)
Identifier: 20.3.3.1.3
Parent bin: Cytoskeleton > actin and tubulin folding > post-CCT Tubulin folding pathway > TFC tubulin folding cofactors

Genes assigned to this bin (1):
- Gasu_52700 (tubulin folding cofactor)
